ROS detoxification in Psychrobacter glaciei
Subsystem of Psychrobacter_glaciei_S2_bc02_testmultiplegenomes (TheMEMOLab/SalmonMicrobialGenomeAtlas_SMGA), a genome-scale metabolic model of Psychrobacter glaciei. It holds 3 reactions and 7 genes.

reaction | equation | compartment | EC | gene rule | PMID
SPODM: Superoxide Dismutase | 2 H+ + 2 superoxide => Hydrogen peroxide + O2 | cytosol | 1.15.1.1 | Psychrobacter_glaciei_S2_bc02__testmultiplegenomes.RAST.CDS.1237 or Psychrobacter_glaciei_S2_bc02__testmultiplegenomes.RAST.CDS.1641 | -
THIORDXi: hydrogen peroxide reductase (thioredoxin) | Hydrogen peroxide + Reduced thioredoxin => 2 H2O + Oxidized thioredoxin | cytosol | 1.11.1.15, 1.11.1.16 | Psychrobacter_glaciei_S2_bc02__testmultiplegenomes.RAST.CDS.3101 | -
r0010: Hydrogen-Peroxide:Hydrogen-Peroxide Oxidoreductase Ec:1.11.1.6 | 2 Hydrogen peroxide => 2 H2O + O2 | cytosol | - | (Psychrobacter_glaciei_S2_bc02__testmultiplegenomes.RAST.CDS.104 or Psychrobacter_glaciei_S2_bc02__testmultiplegenomes.RAST.CDS.105) or Psychrobacter_glaciei_S2_bc02__testmultiplegenomes.RAST.CDS.106 or Psychrobacter_glaciei_S2_bc02__testmultiplegenomes.RAST.CDS.2808 | -

Genes: Psychrobacter_glaciei_S2_bc02__testmultiplegenomes.RAST.CDS.1237, Psychrobacter_glaciei_S2_bc02__testmultiplegenomes.RAST.CDS.1641, Psychrobacter_glaciei_S2_bc02__testmultiplegenomes.RAST.CDS.3101, Psychrobacter_glaciei_S2_bc02__testmultiplegenomes.RAST.CDS.104, Psychrobacter_glaciei_S2_bc02__testmultiplegenomes.RAST.CDS.105, Psychrobacter_glaciei_S2_bc02__testmultiplegenomes.RAST.CDS.106, Psychrobacter_glaciei_S2_bc02__testmultiplegenomes.RAST.CDS.2808